Pathway: Arginine biosynthesis - Ligilactobacillus ruminis
KEGG pathway lrm00220
Organism: Ligilactobacillus ruminis (Prokaryotes > Bacteria > Bacilli > Ligilactobacillus)
Projected from a reference pathway through KEGG orthologs, so not all of it need apply to this organism.
Class: Metabolism > Amino acid metabolism

## Ornithine biosynthesis, glutamate => ornithine (module M00028, complete in this genome)
(1) L-Glutamate => N-Acetyl-L-glutamate. Acetyl-CoA + L-Glutamate <=> CoA + N-Acetyl-L-glutamate (R00259, EC 2.3.1.1). Catalysed by glutamate N-acetyltransferase / amino-acid N-acetyltransferase: LRC_17900.
(2) N-Acetyl-L-glutamate => N-Acetyl-L-glutamate 5-phosphate. ATP + N-Acetyl-L-glutamate <=> ADP + N-Acetyl-L-glutamate 5-phosphate (R02649, EC 2.7.2.8). Catalysed by acetylglutamate kinase: LRC_17890.
(3) N-Acetyl-L-glutamate 5-phosphate => N-Acetyl-L-glutamate 5-semialdehyde. N-Acetyl-L-glutamate 5-semialdehyde + Orthophosphate + NADP+ <=> N-Acetyl-L-glutamate 5-phosphate + NADPH + H+ (R03443, EC 1.2.1.38). Catalysed by N-acetyl-gamma-glutamyl-phosphate reductase: LRC_17910.
(4) N-Acetyl-L-glutamate 5-semialdehyde => N-Acetylornithine. N-Acetylornithine + 2-Oxoglutarate <=> N-Acetyl-L-glutamate 5-semialdehyde + L-Glutamate (R02283, EC 2.6.1.11). Catalysed by acetylornithine/N-succinyldiaminopimelate aminotransferase: LRC_17880.
(5) N-Acetylornithine <=> L-Ornithine. N-Acetylornithine + L-Glutamate <=> L-Ornithine + N-Acetyl-L-glutamate (R02282, EC 2.3.1.35). Catalysed by glutamate N-acetyltransferase / amino-acid N-acetyltransferase: LRC_17900.

## Arginine biosynthesis, ornithine => arginine (module M00844, complete in this genome)
(1) Carbamoyl phosphate + L-Ornithine => L-Citrulline. Carbamoyl phosphate + L-Ornithine <=> Orthophosphate + L-Citrulline (R01398, EC 2.1.3.3). Catalysed by ornithine carbamoyltransferase: LRC_17870.
(2) L-Citrulline + L-Aspartate => N-(L-Arginino)succinate. ATP + L-Citrulline + L-Aspartate <=> AMP + Diphosphate + N-(L-Arginino)succinate (R01954, EC 6.3.4.5). Catalysed by argininosuccinate synthase: argG (LRC_04550).
(3) N-(L-Arginino)succinate => L-Arginine + Fumarate. N-(L-Arginino)succinate <=> Fumarate + L-Arginine (R01086, EC 4.3.2.1). Catalysed by argininosuccinate lyase: argH (LRC_04540).

## Ornithine-ammonia cycle (module M00978, partly present)
(1) Ammonia => L-Glutamine. ATP + L-Glutamate + Ammonia <=> ADP + Orthophosphate + L-Glutamine (R00253, EC 6.3.1.2). Catalysed by glutamine synthetase: glnA (LRC_12290).
(2) L-Glutamine => Carbamoyl phosphate. 2 ATP + L-Glutamine + HCO3- + H2O <=> 2 ADP + Orthophosphate + L-Glutamate + Carbamoyl phosphate (R00575, EC 6.3.5.5). Catalysed by carbamoyl-phosphate synthase large subunit: LRC_09260; carbamoyl-phosphate synthase small subunit: LRC_09250.
(3) Carbamoyl phosphate => L-Citrulline. Reaction R01398 (LRC_17870), as in step 1 of module M00844.
(4) L-Citrulline => N-(L-Arginino)succinate. Reaction R01954 (argG), as in step 2 of module M00844.
(5) N-(L-Arginino)succinate => L-Arginine. Reaction R01086 (argH), as in step 3 of module M00844.
(6) L-Arginine => CO2 + Ammonia. Reaction R13308. No gene is listed for this step.

## Further reactions
L-Glutamate <=> Ammonia. L-Glutamate + NADP+ + H2O <=> 2-Oxoglutarate + Ammonia + NADPH + H+ (R00248, EC 1.4.1.4). Catalysed by glutamate dehydrogenase (NADP+): gdhA (LRC_16310).
L-Glutamine => Ammonia. L-Glutamine + H2O <=> L-Glutamate + Ammonia (R00256, EC 3.5.1.2, 6.3.5.5). Catalysed by carbamoyl-phosphate synthase large subunit: LRC_09260; carbamoyl-phosphate synthase small subunit: LRC_09250; phosphoribosylformylglycinamidine synthase subunit PurQ / glutaminase: purQ (LRC_11320).

## Modules complete in this genome
Ornithine biosynthesis, glutamate => ornithine (M00028)
Arginine biosynthesis, ornithine => arginine (M00844)
